MapMan bin: Protein biosynthesis > mRNA quality control > NMD Nonsense-Mediated Decay > SMG1C protein kinase complex > component SMG8
Species: Olea europaea
Database: MapMan bin assignment (PLAZA 5.0)
Identifier: 17.3.2.2.2
Parent bin: Protein biosynthesis > mRNA quality control > NMD Nonsense-Mediated Decay > SMG1C protein kinase complex

Genes assigned to this bin (1):
- Oeu008360.1
